Ergothioneine biosynthesis in Mycolicibacterium chubuense NBB4

Class: Amino-acid biosynthesis. Proteins placed by automatic annotation (unreviewed entries).

Member: glutamate--cysteine ligase (EC 6.3.2.2). Genes: egtA (Mycch_4831, I4BQG9)
  L-cysteine + L-glutamate + ATP = gamma-L-glutamyl-L-cysteine + ADP + phosphate + H(+) [RHEA:13285]
Member: L-histidine N(alpha)-methyltransferase (EC 2.1.1.44). Genes: egtD (Mycch_4828, I4BQG6)
  L-histidine + 3 S-adenosyl-L-methionine = hercynine + 3 S-adenosyl-L-homocysteine + 3 H(+) [RHEA:38471]
Member: gamma-glutamyl hercynylcysteine S-oxide synthase (EC 1.14.99.50). Genes: egtB (Mycch_4830, I4BQG8)
  gamma-L-glutamyl-L-cysteine + hercynine + O2 = gamma-L-glutamyl-hercynylcysteine S-oxide + H2O [RHEA:42672]
Member: gamma-glutamyl hercynylcysteine S-oxide hydrolase (EC 3.5.1.118). Genes: egtC (Mycch_4829, I4BQG7)
  gamma-L-glutamyl-hercynylcysteine S-oxide + H2O = S-(hercyn-2-yl)-L-cysteine S-oxide + L-glutamate [RHEA:42684]
Member: hercynylcysteine S-oxide lyase (EC 4.4.1.36). Genes: egtE (Mycch_4827, I4BQG5)
  S-(hercyn-2-yl)-L-cysteine S-oxide + AH2 + H(+) = ergothioneine + pyruvate + A + NH4(+) [RHEA:42688]
